Organism: Arabidopsis thaliana
Source: MapMan bin assignment (PLAZA 5.0)

Genes assigned to this bin (2):
- AT1G72810 (Pyridoxal-5'-phosphate-dependent enzyme family protein)
- MTO2 (Pyridoxal-5'-phosphate-dependent enzyme family protein)

MapMan bin: Amino acid metabolism > biosynthesis > aspartate family > aspartate-derived amino acids > threonine > threonine synthase
Identifier: 4.1.2.2.7.1
Parent bin: Amino acid metabolism > biosynthesis > aspartate family > aspartate-derived amino acids > threonine
